A KEGG organism pathway
Organism: Mycobacteroides stephanolepidis (Prokaryotes > Bacteria > Actinomycetota > Mycobacteroides)
Derived from the reference map by orthology, which does not show that the pathway is active here.

[Reactions]
Propanoyl-CoA <=> Propenoyl-CoA. Propanoyl-CoA + Oxygen <=> Propenoyl-CoA + Hydrogen peroxide (R12356, EC 1.3.3.6). Catalysed by acyl-CoA oxidase: MSTE_03719.
Propenoyl-CoA <=> 3-Hydroxypropionyl-CoA. 3-Hydroxypropionyl-CoA <=> Propenoyl-CoA + H2O (R03045, EC 4.2.1.17). Catalysed by enoyl-CoA hydratase: MSTE_01153, MSTE_02678, MSTE_03362; 3-hydroxyacyl-CoA dehydrogenase / enoyl-CoA hydratase / 3-hydroxybutyryl-CoA epimerase: MSTE_00783.
3-Oxopropanoate => Acetyl-CoA. 3-Oxopropanoate + CoA + NAD+ <=> Acetyl-CoA + CO2 + NADH + H+ (R00705, EC 1.2.1.18, 1.2.1.27). Catalysed by malonate-semialdehyde dehydrogenase (acetylating) / methylmalonate-semialdehyde dehydrogenase: MSTE_01157.
3-Oxopropanoate => Acetyl-CoA. 3-Oxopropanoate + CoA + NADP+ <=> Acetyl-CoA + CO2 + NADPH + H+ (R00706, EC 1.2.1.18). Catalysed by malonate-semialdehyde dehydrogenase (acetylating) / methylmalonate-semialdehyde dehydrogenase: MSTE_01157.
beta-Alanine <=> 3-Oxopropanoate. beta-Alanine + 2-Oxoglutarate <=> 3-Oxopropanoate + L-Glutamate (R00908, EC 2.6.1.19, 2.6.1.55). Catalysed by 4-aminobutyrate aminotransferase: MSTE_04586; 4-aminobutyrate aminotransferase / (S)-3-amino-2-methylpropionate transaminase / 5-aminovalerate transaminase: MSTE_04382; taurine---2-oxoglutarate transaminase: MSTE_01703.
beta-Alanine => Pantothenate. ATP + (R)-Pantoate + beta-Alanine <=> AMP + Diphosphate + Pantothenate (R02473, EC 6.3.2.1). Catalysed by pantoate--beta-alanine ligase: panC (MSTE_00489).
L-Aspartate => beta-Alanine. L-Aspartate <=> beta-Alanine + CO2 (R00489, EC 4.1.1.11, 4.1.1.15). Catalysed by aspartate 1-decarboxylase: panD (MSTE_00490); glutamate decarboxylase: MSTE_03886.
5,6-Dihydrouracil <=> 3-Ureidopropionate. 5,6-Dihydrouracil + H2O <=> 3-Ureidopropionate (R02269, EC 3.5.2.2). Catalysed by dihydropyrimidinase: MSTE_02765.
3-Ureidopropionate <=> beta-Alanine. 3-Ureidopropionate + H2O <=> beta-Alanine + CO2 + Ammonia (R00905, EC 3.5.1.6). Catalysed by beta-ureidopropionase: MSTE_02766.
3-Aminopropanal => beta-Alanine. 3-Aminopropanal + NAD+ + H2O <=> beta-Alanine + NADH + H+ (R00904, EC 1.2.1.3). Catalysed by aldehyde dehydrogenase (NAD+): MSTE_01184, MSTE_04657, MSTE_04777.
4-Aminobutyraldehyde => 4-Aminobutanoate. 4-Aminobutyraldehyde + NAD+ + H2O <=> 4-Aminobutanoate + NADH + H+ (R02549, EC 1.2.1.3). Catalysed by aldehyde dehydrogenase (NAD+): MSTE_01184, MSTE_04657, MSTE_04777.
1,3-Diaminopropane => 3-Aminopropanal. 1,3-Diaminopropane + Oxygen + H2O <=> 3-Aminopropanal + Ammonia + Hydrogen peroxide (R03139, EC 1.4.3.21). Catalysed by primary-amine oxidase: MSTE_04379.

The pathway described above: beta-Alanine metabolism - Mycobacteroides stephanolepidis
KEGG pathway mste00410
Class: Metabolism > Metabolism of other amino acids
